Siroheme biosynthesis in Thermincola carboxydiphila JR

Class: Porphyrin-containing compound metabolism. Proteins placed by automatic annotation (unreviewed entries).

Sub-pathway: sirohydrochlorin from precorrin-2
Step 1 of 1: precorrin-2 dehydrogenase (EC 1.3.1.76). Genes: TherJR_1133 (D5XEC6)
  precorrin-2 + NAD(+) = sirohydrochlorin + NADH + 2 H(+) [RHEA:15613]
